Reactions with no subsystem in Brachyspira aalborgi PC4226IV
Subsystem of AGORA2 Brachyspira aalborgi PC4226IV, a genome-scale metabolic model of Brachyspira aalborgi PC4226IV, version 2.01. It holds 6 reactions and 2 genes.

1. ATP synthase (four protons for one ATP), periplasmatic (ATPS4pp)
   ADP [cytosol] + 4 proton [periplasm] + hydrogenphosphate [cytosol] => ATP [cytosol] + Water [cytosol] + 3 proton [cytosol]

2. cytochrome oxidase bd (ubiquinol-8: 2 protons), periplasmatic (CYTBDpp)
   2 proton [cytosol] + 0.5 O2 [cytosol] + Ubiquinol-8 [cytosol] => Water [cytosol] + 2 proton [periplasm] + Ubiquinone-8 [cytosol]

3. NADH dehydrogenase (menaquinone-8 & 0 protons) (NADH10), EC 1.6.5.3
   proton + Menaquinone 8 + Nicotinamide adenine dinucleotide - reduced => Menaquinol 8 + Nicotinamide adenine dinucleotide  (cytosol)
   Genes: Brachyspira_aalborgi_PC4226IV__.RAST.CDS.1196 or Brachyspira_aalborgi_PC4226IV__.RAST.CDS.2531

4. NADH dehydrogenase (ubiquinone-8 ) (NADH5), EC 1.6.5.3
   proton + Nicotinamide adenine dinucleotide - reduced + Ubiquinone-8 => Nicotinamide adenine dinucleotide + Ubiquinol-8  (cytosol)
   Genes: Brachyspira_aalborgi_PC4226IV__.RAST.CDS.1196 or Brachyspira_aalborgi_PC4226IV__.RAST.CDS.2531

5. NADH dehydrogenase (demethylmenaquinone-8 & 0 protons) (NADH9), EC 1.6.5.3
   2-Demethylmenaquinone 8 + proton + Nicotinamide adenine dinucleotide - reduced => 2-Demethylmenaquinol 8 + Nicotinamide adenine dinucleotide  (cytosol)
   Genes: Brachyspira_aalborgi_PC4226IV__.RAST.CDS.2531 or Brachyspira_aalborgi_PC4226IV__.RAST.CDS.1196

6. bio1
   0.0030965 10-Formyltetrahydrofolate + 0.0030965 2-Demethylmenaquinone 8 + 0.0030965 5-Methyltetrahydrofolate + 0.0030965 acyl carrier protein + 0.025011 Peptidoglycan polymer (n subunits) + 0.0030965 Adenosylcobalamin + 0.42793 L-alanine + 0.0030965 S-Adenosyl-L-methionine + 0.2467 L-arginine + 0.20083 L-asparagine + 0.20083 L-aspartate + 40.1102 ATP + 0.0030965 calcium(2+) + 0.0030965 Chloride + 0.010648 cardiolipin (tetraoctadecanoyl, n-C18:0) + 0.010648 cardiolipin (14-methyl-hexadecanoyl, anteiso-C17) + 0.010648 cardiolipin (15-methyl-hexadecanoyl, iso-C17) + 0.0030965 Coenzyme A + 0.0030965 Co2+ + 0.025011 core oligosaccharide lipid A + 0.084104 CTP + 0.0030965 Cu2+ + 0.076147 L-cysteine + 0.023042 dATP + 0.0090063 dCTP + 0.0090063 dGTP + DNA replication + 0.02504 dTDP-L-rhamnose + 0.023042 dTTP + 0.0030965 Flavin adenine dinucleotide oxidized + 0.0030965 Fe2+ + 0.0030965 Fe3+ + 0.21909 L-glutamine + 0.21909 L-glutamate + 0.50987 Glycine + 0.0030965 Reduced glutathione + 0.13541 GTP + 35.5403 Water + 0.079264 L-histidine + 0.2418 L-isoleucine + 0.0030965 potassium + 0.02504 KDO(2)-lipid IV(A) with laurate + 0.37539 L-leucine + 0.28544 L-lysine + 0.1278 L-methionine + 0.0030965 magnesium + 0.0030965 Mn2+ + 0.0030965 Menaquinone 8 + 0.0030965 Nicotinamide adenine dinucleotide + 0.0030965 Nicotinamide adenine dinucleotide phosphate + 0.010648 phosphatidylethanolamine (dioctadecanoyl, n-C18:0) + 0.010648 Phosphatidylethanolamine (14-methyl-hexadecanoyl, anteiso-C17) + 0.010648 Phosphatidylethanolamine (15-methyl-hexadecanoyl, iso-C17) + 0.010648 Phosphatidylglycerol (dioctadecanoyl, n-C18:0) + 0.010648 Phosphatidylglycerol (14-methyl-hexadecanoyl, anteiso-C17) + 0.010648 Phosphatidylglycerol (15-methyl-hexadecanoyl, iso-C17) + 0.15452 L-phenylalanine + 0.0030965 Protoheme + 0.18435 L-proline + Protein biosynthesis + 0.0030965 Putrescine + 0.0030965 Pyridoxal 5-phosphate + 0.0030965 Ubiquinone-8 + 0.0030965 Riboflavin + RNA transcription + 0.17946 L-serine + 0.0030965 Siroheme + 0.0030965 sulfate + 0.0030965 Spermidine + 0.0030965 5,6,7,8-Tetrahydrofolate + 0.0030965 Thiamine diphosphate + 0.21107 L-threonine + 0.047202 L-tryptophan + 0.12068 L-tyrosine + 0.025011 Undecaprenyl diphosphate + 0.090832 UTP + 0.35223 L-valine + 0.0030965 Zinc => 0.025011 Peptidoglycan polymer (n-1 subunits) + 40 ADP + 0.0030965 apoprotein + Produced biomass + 0.0030965 Cobinamide + 0.0030965 5,6-Dimethylbenzimidazole + 40 proton + 39.9969 hydrogenphosphate + 0.48462 Diphosphate  (cytosol)

Genes: Brachyspira_aalborgi_PC4226IV__.RAST.CDS.1196, Brachyspira_aalborgi_PC4226IV__.RAST.CDS.2531